Lipids in Bacillus marisflavi JCM 11544
Subsystem of EMBL GEMs Bacillus marisflavi JCM 11544, a genome-scale metabolic model of Bacillus marisflavi JCM 11544. It holds 7 reactions and 15 genes.
The model file names no subsystems; reactions are grouped by the subsystem or pathway that their identifiers have in BiGG, VMH, KEGG or MetaCyc, so a group may be only a fragment of its pathway.

1. Acetyl CoA C acyltransferase  decanoyl CoA, EC 2.3.1.16
   Acetyl-CoA + Decanoyl CoA <-> 3-Oxododecanoyl-CoA + CoA  (cytosol)
   Genes: WP_053429287.1

2. Acetyl CoA C acyltransferase  dodecanoyl CoA
   Acetyl-CoA + Dodecanoyl CoA n C120CoA <-> 3-Oxotetradecanoyl-CoA + CoA  (cytosol)
   Genes: WP_053429287.1

3. Acyl CoA dehydrogenase  2 methylbutnoyl CoA, EC 1.3.99.2
   O2 + 2 2-Methylbutanoyl-CoA -> 2 H2O + 2 Trans-2-Methylbut-2-enoyl-CoA  (cytosol)
   Genes: K6T23_RS14620 or WP_053428860.1 or WP_053429288.1

4. Acyl CoA dehydrogenase  decanoyl CoA, EC 1.1.1, 1.3.99.3
   NAD+ + Decanoyl CoA <-> Trans-Dec-2-enoyl-CoA + H+ + NADH  (cytosol)
   Genes: WP_053429670.1 or WP_053429671.1

5. Acyl CoA dehydrogenase  dodecanoyl CoA
   NAD+ + Dodecanoyl CoA n C120CoA <-> H+ + NADH + Trans Dodec 2 enoyl CoA  (cytosol)
   Genes: WP_053429670.1 or WP_053429671.1

6. 3 hydroxyacyl CoA dehydrogenase
   NAD+ + 3-Hydroxy-2-methylpropanoate -> H+ + NADH + S Methylmalonate semialdehyde  (cytosol)
   Genes: WP_082347023.1

7. B-ketoacyl synthetase (n-C14:0), EC 2.3.1.41
   Acetyl-CoA + 17 H+ + 6 Malonyl-CoA + 12 NADPH -> 6 CO2 + 7 CoA + 5 H2O + 12 NADP+ + Tetradecanoate (n-C14:0)  (cytosol)
   Genes: (WP_053428494.1 and WP_053428960.1) or (WP_053427324.1 and WP_053427325.1 and fabF and WP_053428671.1 and WP_053428920.1 and WP_053429614.1)

Genes: WP_053429287.1, K6T23_RS14620, WP_053428860.1, WP_053429288.1, WP_053429670.1, WP_053429671.1, WP_082347023.1, WP_053428494.1, WP_053428960.1, WP_053427324.1, WP_053427325.1, fabF, WP_053428671.1, WP_053428920.1, WP_053429614.1